Protoheme biosynthesis in Flagellimonas oceani

Class: Porphyrin-containing compound metabolism. Proteins placed by automatic annotation (unreviewed entries).

Sub-pathway: protoheme from protoporphyrin-IX
Step 1 of 1: protoporphyrin ferrochelatase (EC 4.98.1.1); coproporphyrin ferrochelatase (EC 4.99.1.9). Genes: hemH (GVT53_18110, A0A6G7J6S7)
  heme b + 2 H(+) = protoporphyrin IX + Fe(2+) [RHEA:22584]
  Fe-coproporphyrin III + 2 H(+) = coproporphyrin III + Fe(2+) [RHEA:49572]
